# Acarbose and validamycin biosynthesis - Thermoleophilum album
KEGG pathway talu00525
Organism: Thermoleophilum album (Prokaryotes > Bacteria > Actinomycetota > Thermoleophilum)
The steps and any description are KEGG's general ones. This genome's genes are matched to them by orthology.
Class: Metabolism > Biosynthesis of other secondary metabolites

Reactions
* D-Glucose 1-phosphate => dTDP-glucose. dTTP + D-Glucose 1-phosphate <=> Diphosphate + dTDP-glucose (R02328, EC 2.7.7.24). Catalysed by glucose-1-phosphate thymidylyltransferase: JDY09_09255.
* dTDP-glucose => dTDP-4-oxo-6-deoxy-D-glucose. dTDP-glucose <=> dTDP-4-oxo-6-deoxy-D-glucose + H2O (R06513, EC 4.2.1.46). Catalysed by dTDP-glucose 4,6-dehydratase: JDY09_06360, rfbB (JDY09_09265).
